Organism: Lactobacillus kalixensis DSM 16043. Proteins placed by automatic annotation (unreviewed entries).

Sub-pathway: malonyl-CoA from acetyl-CoA
Step 1 of 1: biotin carboxylase (EC 6.3.4.14). Genes: FC46_GL001167 (A0A0R1UEU0)
  N(6)-biotinyl-L-lysyl-[protein] + hydrogencarbonate + ATP = N(6)-carboxybiotinyl-L-lysyl-[protein] + ADP + phosphate + H(+) [RHEA:13501]
Step 1 of 1: acetyl-CoA carboxytransferase (EC 2.1.3.15). Genes: FC46_GL001169 (A0A0R1U8Z7), accD (FC46_GL001168, A0A0R1UDH4)
  N(6)-carboxybiotinyl-L-lysyl-[protein] + acetyl-CoA = N(6)-biotinyl-L-lysyl-[protein] + malonyl-CoA [RHEA:54728]

Pathway: malonyl-CoA biosynthesis (lipid metabolism) in Lactobacillus kalixensis DSM 16043.
